EMBL GEMs Henriciella litoralis DSM 22014: Fatty acid activation
Organism: Henriciella litoralis DSM 22014
3 reactions and 3 genes.
The model file names no subsystems; reactions are grouped by the subsystem or pathway that their identifiers have in BiGG, VMH, KEGG or MetaCyc, so a group may be only a fragment of its pathway.

1. Fatty acid  CoA ligase  hexadecanoate, EC 6.2.1.3
   ATP + Coenzyme A + Hexadecanoate (n-C16:0) -> AMP + Palmitoyl-CoA (n-C16:0CoA) + Diphosphate  (cytosol)
   Genes: WP_084417860.1 or WP_084418297.1 or WP_084419381.1

2. Fatty acid  CoA ligase  hexadecenoate
   ATP + Coenzyme A + Hexadecenoate (n-C16:1) -> AMP + Hexadecenoyl-CoA (n-C16:1CoA) + Diphosphate  (cytosol)
   Genes: WP_084417860.1 or WP_084419381.1

3. Fatty acid  CoA ligase  octadecenoate
   ATP + Coenzyme A + Octadecenoate (n-C18:1) -> AMP + Octadecenoyl-CoA (n-C18:1CoA) + Diphosphate  (cytosol)
   Genes: WP_084417860.1 or WP_084419381.1

Genes: WP_084417860.1, WP_084418297.1, WP_084419381.1